Protein homeostasis > proteolysis > protease inhibitor activities > Cystatin protease inhibitor
Dioscorea dumetorum, MapMan bin assignment (PLAZA 5.0)

Identifier: 19.4.6.5
Parent bin: Protein homeostasis > proteolysis > protease inhibitor activities

Genes assigned to this bin (10):
- DDU732G0079
- DDU879G0157
- DDU732G0019
- DDU032G0012
- DDU256G0484
- DDU713G0007
- DDU479G0083
- DDU739G0149
- DDU481G0033
- DDU502G0006
